D-Amino acid metabolism - Pseudomonas canadensis
KEGG pathway pcaa00470
Organism: Pseudomonas canadensis (Prokaryotes > Bacteria > other Gammaproteobacteria > Pseudomonas)
Derived from the reference map by orthology, which does not show that the pathway is active here.
Class: Metabolism > Metabolism of other amino acids

[Hydroxyproline degradation, trans-4-hydroxy-L-proline => 2-oxoglutarate (module M00948, complete in this genome)]
1. Hydroxyproline <=> cis-4-Hydroxy-D-proline (R03296, EC 5.1.1.8). Catalysed by 4-hydroxyproline epimerase: V6L78_18195.
2. cis-4-Hydroxy-D-proline => 1-Pyrroline-4-hydroxy-2-carboxylate. cis-4-Hydroxy-D-proline + Acceptor <=> 1-Pyrroline-4-hydroxy-2-carboxylate + Reduced acceptor (R11428, EC 1.5.99.-). Catalysed by D-hydroxyproline dehydrogenase: V6L78_18180.
3. 1-Pyrroline-4-hydroxy-2-carboxylate => 2,5-Dioxopentanoate. 1-Pyrroline-4-hydroxy-2-carboxylate + H2O <=> 2,5-Dioxopentanoate + Ammonia (R02280, EC 3.5.4.22). Catalysed by 1-pyrroline-4-hydroxy-2-carboxylate deaminase: V6L78_18190.
4. 2,5-Dioxopentanoate => 2-Oxoglutarate. 2,5-Dioxopentanoate + NADP+ + H2O <=> 2-Oxoglutarate + NADPH + H+ (R00264, EC 1.2.1.26). Catalysed by 2,5-dioxopentanoate dehydrogenase: V6L78_18185, V6L78_22610.

[D-Arginine racemization, D-arginine => L-arginine (module M00947, complete in this genome)]
1. D-Arginine => 5-Guanidino-2-oxopentanoate. D-Arginine + Acceptor + H2O <=> 5-Guanidino-2-oxopentanoate + Ammonia + Reduced acceptor (R11018, EC 1.4.99.6). Catalysed by D-arginine dehydrogenase: V6L78_22770.
2. 5-Guanidino-2-oxopentanoate => L-Arginine. 5-Guanidino-2-oxopentanoate + NADH + H+ + Ammonia <=> L-Arginine + NAD+ + H2O (R11031, EC 1.4.1.25). Catalysed by L-arginine dehydrogenase: V6L78_22765. Alternatively: 5-Guanidino-2-oxopentanoate + NADPH + H+ + Ammonia <=> L-Arginine + NADP+ + H2O (R11032, EC 1.4.1.25). Catalysed by L-arginine dehydrogenase: V6L78_22765.

[Further reactions]
  L-Arginine <=> D-Arginine (R00567, EC 5.1.1.10). Catalysed by amino-acid racemase: V6L78_18580.
  L-Alanine <=> D-Alanine (R00401, EC 5.1.1.1). Catalysed by alanine racemase: alr (V6L78_04185).
  D-Alanine => D-Alanyl-D-alanine. ATP + 2 D-Alanine <=> ADP + Orthophosphate + D-Alanyl-D-alanine (R01150, EC 6.3.2.4). Catalysed by D-alanine-D-alanine ligase: V6L78_29865, ddlA (V6L78_31125).
  L-Aspartate <=> D-Aspartate (R00491, EC 5.1.1.13). Catalysed by aspartate racemase: V6L78_13415.
  L-Glutamine <=> D-Glutamine (R00579, EC 5.1.1.10). Catalysed by amino-acid racemase: V6L78_18580.
  D-Glutamine => D-Glutamate. D-Glutamine + H2O <=> D-Glutamate + Ammonia (R01579, EC 3.5.1.2, 3.5.1.38). Catalysed by glutaminase: glsB (V6L78_16905); glutamin-(asparagin-)ase: V6L78_14115.
  D-Glutamate => UDP-N-acetylmuramoyl-L-alanyl-D-glutamate. ATP + UDP-N-acetylmuramoyl-L-alanine + D-Glutamate <=> ADP + Orthophosphate + UDP-N-acetylmuramoyl-L-alanyl-D-glutamate (R02783, EC 6.3.2.9). Catalysed by UDP-N-acetylmuramoylalanine--D-glutamate ligase: murD (V6L78_29885).
  L-Glutamate <=> D-Glutamate (R00260, EC 5.1.1.3). Catalysed by glutamate racemase: murI (V6L78_30930).
  L-Serine <=> D-Serine (R00589, EC 5.1.1.10). Catalysed by amino-acid racemase: V6L78_18580.
  L-Ornithine <=> D-Ornithine (R00672, EC 5.1.1.10). Catalysed by amino-acid racemase: V6L78_18580.
  D-Phenylalanine => Phenylpyruvate. D-Phenylalanine + H2O + Quinone <=> Phenylpyruvate + Ammonia + Hydroquinone (R01374, EC 1.4.5.1). Catalysed by D-amino-acid dehydrogenase: dadA (V6L78_04175), V6L78_05360.
  L-Cysteine <=> D-Cysteine (R00903, EC 5.1.1.10). Catalysed by amino-acid racemase: V6L78_18580.
  D-Cysteine => Pyruvate. D-Cysteine + H2O <=> Hydrogen sulfide + Ammonia + Pyruvate (R01874, EC 4.4.1.15). Catalysed by D-cysteine desulfhydrase: V6L78_02205.
  LL-2,6-Diaminoheptanedioate <=> meso-2,6-Diaminoheptanedioate (R02735, EC 5.1.1.7). Catalysed by diaminopimelate epimerase: dapF (V6L78_04295), dapF (V6L78_17040), V6L78_23495.
  meso-2,6-Diaminoheptanedioate => L-Lysine. meso-2,6-Diaminoheptanedioate <=> L-Lysine + CO2 (R00451, EC 4.1.1.20). Catalysed by diaminopimelate decarboxylase: lysA (V6L78_04300).
  L-Lysine <=> D-Lysine (R00460, EC 5.1.1.10). Catalysed by amino-acid racemase: V6L78_18580.

[Modules complete in this genome]
  D-Arginine racemization, D-arginine => L-arginine (M00947)
  Hydroxyproline degradation, trans-4-hydroxy-L-proline => 2-oxoglutarate (M00948)
